A KEGG organism pathway
Organism: Parazoarcus communis (Prokaryotes > Bacteria > Betaproteobacteria > Parazoarcus)
Projected from a reference pathway through KEGG orthologs, so not all of it need apply to this organism.

## Reactions
* 1-Hydroxymethylnaphthalene => 1-Naphthaldehyde. 1-Hydroxymethylnaphthalene + NAD+ <=> 1-Naphthaldehyde + NADH + H+ (R06917, EC 1.1.1.1). Catalysed by S-(hydroxymethyl)glutathione dehydrogenase / alcohol dehydrogenase: CEW83_02100.
* (2-Naphthyl)methanol => 2-Naphthaldehyde. (2-Naphthyl)methanol + NAD+ <=> 2-Naphthaldehyde + NADH + H+ (R06927, EC 1.1.1.1). Catalysed by S-(hydroxymethyl)glutathione dehydrogenase / alcohol dehydrogenase: CEW83_02100.

This pathway is Naphthalene degradation - Parazoarcus communis.
KEGG pathway acom00626
Class: Metabolism > Xenobiotics biodegradation and metabolism
